# Solute transport > carrier-mediated transport > DMT superfamily > solute transporter (UmamiT)

Organism: Miscanthus sinensis
Source: MapMan bin assignment (PLAZA 5.0)

Genes assigned to this bin (108):
Misin01G137800 Misin01G137900 Misin01G192100 Misin01G253200 Misin01G326000 Misin01G326100 Misin01G470600 Misin01G480900 Misin02G137200 Misin02G137300 Misin02G319600 Misin02G319700 Misin02G474000 Misin02G474100 Misin03G044300 Misin03G103200 Misin03G171400 Misin03G171500 Misin03G171700 Misin03G263800 Misin03G281900 Misin03G282000 Misin04G183700 Misin04G183800 Misin04G184000
Misin04G289400 Misin04G305100 Misin04G305300 Misin05G102800 Misin05G112400 Misin05G135900 Misin05G163800 Misin06G059400 Misin06G122500 Misin06G158100 Misin06G294400 Misin06G408100 Misin07G004300 Misin07G004500 Misin07G004600 Misin07G010700 Misin07G168100 Misin07G272000 Misin07G458800 Misin07G458900 Misin07G500100 Misin08G000400 Misin08G000500 Misin08G000600 Misin08G001000
Misin08G001200 Misin08G007600 Misin08G254700 Misin08G254800 Misin08G297100 Misin10G068800 Misin10G069000 Misin11G076700 Misin11G079500 Misin11G079600 Misin11G261900 Misin11G270400 Misin12G080600 Misin12G081100 Misin12G083000 Misin12G083100 Misin12G083200 Misin12G252400 Misin12G280800 Misin12G280900 Misin13G029000 Misin13G145800 Misin14G073700 Misin16G137900 Misin16G184800
Misin17G008800 Misin17G008900 Misin17G009000 Misin17G009100 Misin17G009300 Misin17G009500 Misin17G139100 Misin17G185000 Misin18G000100 Misin18G000600 Misin18G004000 Misin18G004100 Misin18G031900 Misin18G088200 Misin18G208700 Misin18G258400 Misin19G009100 Misin19G030500 Misin19G087000 Misin19G199300 MisinT052000 MisinT076500 MisinT078200 MisinT097200 MisinT097800
MisinT155200 MisinT234500 MisinT234800 MisinT290300 MisinT372000 MisinT392400 MisinT537700 MisinT545500

Identifier: 24.2.1.5
Parent bin: Solute transport > carrier-mediated transport > DMT superfamily
